Target: Rab6b
Organism: Mus musculus (translated from human by orthology)
Identifier: P61294
Protein name: Ras-related protein Rab-6B

Regulation collected from pathway and interaction resources:
1. Acvr1 (Activin receptor type-1) acts on Rab6b [HPRD, PhosphoPoint; PMID 15761153]
2. Bmpr1b (Bone morphogenetic protein receptor type-1B) acts on Rab6b [HPRD, PhosphoPoint; PMID 15761153]
3. Kif1c (Kinesin-like protein KIF1C) activates Rab6b [SIGNOR; PMID 20360680]
4. Tgfbr1 (TGF-beta receptor type-1) acts on Rab6b [HPRD, PhosphoPoint; PMID 15761153]
5. Binding partners, no direction known: Apba1 [IntAct, Lit-BM-17; PMID 23737971]; Cog6 [HuRI, IntAct; PMID 27107012, 32296183]; Rap1gds1 [HINT, HuRI; PMID 33961781]